A KEGG organism pathway
Organism: Porphyrobacter sp. LM 6 (Prokaryotes > Bacteria > Alphaproteobacteria > Porphyrobacter)
Projected from a reference pathway through KEGG orthologs, so not all of it need apply to this organism.

[Reactions]
Trinitrotoluene => 4-Hydroxylamino-2,6-dinitrotoluene. Trinitrotoluene + 2 NADPH + 2 H+ <=> 4-Hydroxylamino-2,6-dinitrotoluene + 2 NADP+ + H2O (R08014, EC 1.-.-.-). Catalysed by N-ethylmaleimide reductase: BG023_112821.
Trinitrotoluene => 4-Hydroxylamino-2,6-dinitrotoluene. Trinitrotoluene + 2 NADH + 2 H+ <=> 4-Hydroxylamino-2,6-dinitrotoluene + 2 NAD+ + H2O (R08017, EC 1.-.-.-). Catalysed by N-ethylmaleimide reductase: BG023_112821.
Trinitrotoluene => 2-Hydroxylamino-4,6-dinitrotoluene. Trinitrotoluene + 2 NADH + 2 H+ <=> 2-Hydroxylamino-4,6-dinitrotoluene + 2 NAD+ + H2O (R08042, EC 1.-.-.-). Catalysed by N-ethylmaleimide reductase: BG023_112821.

[Compounds on the reference map, across all species]
4-Cresol; (S)-Methylmalonate semialdehyde; 2,4-Dinitrotoluene; 2,4-Diaminotoluene; Trinitrotoluene; 4-Hydroxylamino-2,6-dinitrotoluene; 2-Hydroxylamino-4,6-dinitrotoluene; 4-Amino-2,6-dinitrotoluene; 2-Amino-4,6-dinitrotoluene; 2,4-Diamino-6-nitrotoluene; 2,6-Diamino-4-nitrotoluene; 2-Amino-4-nitrotoluene; 2,4-Diamino-6-hydroxylaminotoluene; 2,4,6-Triaminotoluene; 2,4,6-Trihydroxytoluene; 2,4-Dihydroxylamino-6-nitrotoluene; 4-Amino-2-hydroxylamino-6-nitrotoluene; 4,4',6,6'-Tetranitro-2,2'-azoxytoluene; 2,4',6,6'-Tetranitro-2',4-azoxytoluene; 2,2',6,6'-Tetranitro-4,4'-azoxytoluene; 2-Amino-5-hydroxyl-4-hydroxylamino-6-nitrotoluene; 4-Acetamido-2-amino-6-nitrotoluene; 4-Methyl-5-nitrocatechol; 2-Hydroxy-5-methylquinone; 2,4,5-Trihydroxytoluene; cis,cis-2,4-Dihydroxy-5-methyl-6-oxo-2,4-hexadienoate; 4-Amino-2-nitrotoluene

The pathway described above: Nitrotoluene degradation - Porphyrobacter sp. LM 6
KEGG pathway porl00633
Class: Metabolism > Xenobiotics biodegradation and metabolism

[Related pathways]
Valine, leucine and isoleucine degradation; Toluene degradation
